EMBL GEMs Flavobacterium urocaniciphilum DSM 27078: Tyrosine, Tryptophan, and Phenylalanine Metabolism
Organism: Flavobacterium urocaniciphilum DSM 27078
18 reactions and 16 genes.
The model file names no subsystems; reactions are grouped by the subsystem or pathway that their identifiers have in BiGG, VMH, KEGG or MetaCyc, so a group may be only a fragment of its pathway.

reaction | equation | compartment | EC | gene rule | PMID
DDPA: 3-deoxy-D-arabino-heptulosonate 7-phosphate synthetase | D-Erythrose 4-phosphate + H2O + Phosphoenolpyruvate => 2-Dehydro-3-deoxy-D-arabino-heptonate 7-phosphate + Phosphate | cytosol | 2.5.1.54 | WP_091467784.1 | -
DHQS: 3-dehydroquinate synthase | 2-Dehydro-3-deoxy-D-arabino-heptonate 7-phosphate => 3-Dehydroquinate + Phosphate | cytosol | 4.2.3.4 | WP_091464900.1 | -
DHQTi: 3-dehydroquinate dehydratase, irreversible | 3-Dehydroquinate => 3-Dehydroshikimate + H2O | cytosol | 4.2.1.10 | WP_091466429.1 | -
SHK3Dr: Shikimate dehydrogenase | 3-Dehydroshikimate + H+ + NADPH <=> NADP+ + Shikimate | cytosol | 1.1.1.282 | WP_091464383.1 | -
SHKK: Shikimate kinase | ATP + Shikimate => ADP + H+ + Shikimate 5-phosphate | cytosol | 2.7.1.71 | WP_091464280.1 | -
PSCVT: 3-phosphoshikimate 1-carboxyvinyltransferase | Phosphoenolpyruvate + Shikimate 5-phosphate <=> 5-O-(1-Carboxyvinyl)-3-phosphoshikimate + Phosphate | cytosol | 2.5.1.19 | WP_091467768.1 | -
CHORS: Chorismate synthase | 5-O-(1-Carboxyvinyl)-3-phosphoshikimate => Chorismate + Phosphate | cytosol | 4.2.3.5 | WP_091465133.1 | -
ANS: Anthranilate synthase | Chorismate + L-Glutamine => Anthranilate + L-Glutamate + H+ + Pyruvate | cytosol | 4.1.3.27 | WP_091465268.1 or WP_091465272.1 or (WP_091465270.1 and WP_091465272.1) | -
ANPRT: Anthranilate phosphoribosyltransferase | Anthranilate + 5-Phospho-alpha-D-ribose 1-diphosphate => Diphosphate + N-(5-Phospho-D-ribosyl)anthranilate | cytosol | 2.4.2.18 | WP_091465268.1 or WP_091465272.1 | -
PRAIi: Phosphoribosylanthranilate isomerase (irreversible) | N-(5-Phospho-D-ribosyl)anthranilate => 1-(2-Carboxyphenylamino)-1-deoxy-D-ribulose 5-phosphate | cytosol | 5.3.1.24 | WP_091465260.1 | -
IGPS: Indole-3-glycerol-phosphate synthase | 1-(2-Carboxyphenylamino)-1-deoxy-D-ribulose 5-phosphate + H+ => C'-(3-Indolyl)-glycerol 3-phosphate + CO2 + H2O | cytosol | 4.1.1.48 | WP_091465260.1 or WP_091465265.1 | -
TRPS1: Tryptophan synthase (indoleglycerol phosphate) | C'-(3-Indolyl)-glycerol 3-phosphate + L-Serine => Glyceraldehyde 3-phosphate + H2O + L-Tryptophan | cytosol | 4.2.1.20 | WP_091465258.1 or (WP_091465258.1 and WP_091465614.1) | -
TRPS3: Tryptophan synthase (indoleglycerol phosphate) | C'-(3-Indolyl)-glycerol 3-phosphate => Glyceraldehyde 3-phosphate + Indole | cytosol | 4.2.1.20 | WP_091465258.1 | -
TRPS2: Tryptophan synthase (indole) | Indole + L-Serine => H2O + L-Tryptophan | cytosol | 4.2.1.20 | WP_091465614.1 | -
PHETA1: Phenylalanine transaminase | 2-Oxoglutarate + L-Phenylalanine <=> L-Glutamate + Phenylpyruvate | cytosol | 2.6.1.9 | WP_091466009.1 or WP_091468926.1 | -
TYRTA: Tyrosine transaminase | 2-Oxoglutarate + L-Tyrosine <=> 3-(4-Hydroxyphenyl)pyruvate + L-Glutamate | cytosol | 2.6.1.1, 2.6.1.5, 2.6.1.57 | WP_091466009.1 or WP_091468926.1 | -
CHORM: Chorismate mutase | Chorismate => Prephenate | cytosol | 5.4.99.5 | WP_091467784.1 | -
PPNDH: Prephenate dehydratase | H+ + Prephenate => CO2 + H2O + Phenylpyruvate | cytosol | 4.2.1.91 | - | -

Genes: WP_091465268.1, WP_091465272.1, WP_091465270.1, WP_091467784.1, WP_091465133.1, WP_091464900.1, WP_091466429.1, WP_091465260.1, WP_091465265.1, WP_091466009.1, WP_091468926.1, WP_091467768.1, WP_091464383.1, WP_091464280.1, WP_091465258.1, WP_091465614.1